Organism: Arabidopsis lyrata

Inferred computationally, by protein orthology, from the curated rice pathway; names of forms and residue numbers follow that pathway's proteins.

Steps, following the curated links (steps without a link are placed after those that make their inputs):

Step 1. Conversion of 1,3-diaminopropane to 3-aminopropionaldehyde
1,3-diaminopropane + H2O + O2 => 3-aminopropionaldehyde + NH3 + H2O2
Compartment: cytosol
Catalyst: Amine oxidase, primary methylamine oxidase activity (EC 1.4.3.21)
Where:
  1,3-diaminopropane = trimethylenediamine
  3-aminopropionaldehyde = 3-aminopropanal
  Amine oxidase = any of Homologues of Amine oxidase, LOC9317922
  Homologues of Amine oxidase = any of fgenesh1_pm.C_scaffold_1002530, scaffold_103516.1
Leads to: step 2

Step 2. Conversion of 3-aminopropionaldehyde to beta-alanine
3-aminopropionaldehyde + NAD(P)+ + H2O => b-Ala + NAD(P)H
Compartment: cytosol
Catalyst: Aldehyde dehydrogenase, aldehyde dehydrogenase (NAD+) activity (EC 1.2.1.3)
Where:
  NAD(P)+ = any of NAD+, NADP+
  b-Ala = beta-alanine zwitterion
  NAD(P)H = any of NADH, NADPH
  Aldehyde dehydrogenase = any of fgenesh2_kg.1__4495__AT1G54100.1, LOC9303098

Step 3. Conversion of spermidine to spermine
SPM + H2O2 + 3-aminopropionaldehyde => O2 + SPN + H2O
Compartment: cytosol
Catalyst: LOC9303464 [plasma membrane], spermine oxidase activity (EC 1.5.3.16)
Where:
  SPM = spermidine(3+)
  SPN = spermine(4+)

Members (6): LOC9303098, LOC9303464, LOC9317922, fgenesh1_pm.C_scaffold_1002530, fgenesh2_kg.1__4495__AT1G54100.1, scaffold_103516.1

Pathway: Beta-alanine biosynthesis I
Plant Reactome R-ALY-1119567; GO: beta-alanine biosynthetic process (GO:0019483)

Part of: Amino acid biosynthesis